Propanoate degradation in Alloscardovia omnicolens F0580

Class: Organic acid metabolism. Proteins placed by automatic annotation (unreviewed entries).

Member: aconitate hydratase (EC 4.2.1.3). Genes: HMPREF9244_00757 (U1RBV5)
  citrate = D-threo-isocitrate [RHEA:10336]
Member: 3-isopropylmalate dehydratase (EC 4.2.1.33). Genes: leuC (HMPREF9244_00407, U1QVX4)
  (2R,3S)-3-isopropylmalate = (2S)-2-isopropylmalate [RHEA:32287]
